N(7)-methylguanine-tRNA biosynthesis in Methyloceanibacter methanicus

Class: tRNA modification. Proteins placed by automatic annotation (unreviewed entries).

Member: tRNA (guanine(46)-N(7))-methyltransferase (EC 2.1.1.33). Genes: trmB (AUC68_01880, A0A1E3W341)
  guanosine(46) in tRNA + S-adenosyl-L-methionine = N(7)-methylguanosine(46) in tRNA + S-adenosyl-L-homocysteine [RHEA:42708]
